ammonia assimilation cycle II

Organism: Cannabis sativa Purple Kush
Source: Csativa_pkCyc enzyme list, placed on PMN pathways by enzyme name (computationally predicted pathway/genome database)

Reactions in order:
1. ammonium + L-glutamate + ATP => H+ + L-glutamine + ADP + phosphate (EC 6.3.1.2; GLUTAMINESYN-RXN)
   enzyme: glutamine synthetase, encoded by PK29620.1, PK12795.1, PK15958.1, PK08453.1, PK22335.1, PK25166.1, PK18451.1, PK18555.1, PK22582.1, PK28360.1, PK07484.1, PK24363.1
2. 2-oxoglutarate + L-glutamine + 2 reduced ferredoxin [iron-sulfur] cluster + 2 H+ => 2 L-glutamate + 2 oxidized ferredoxin [iron-sulfur] cluster (EC 1.4.7.1; GLUTAMATE-SYNTHASE-FERREDOXIN-RXN)
   enzyme: glutamate dehydrogenase (ferredoxin), encoded by PK16119.1, PK27823.1, PK06555.1

Genes (15): PK29620.1, PK12795.1, PK15958.1, PK08453.1, PK22335.1, PK25166.1, PK18451.1, PK18555.1, PK22582.1, PK28360.1, PK07484.1, PK24363.1, PK16119.1, PK27823.1, PK06555.1

Identifier: PWY-6964
Synonyms: GS/GOGAT pathway
Pathway class: Ammonia Assimilation
Part of: superpathway of ammonia assimilation (plants)
Evidence in the reference record: computational

Summary (from the reference record of this pathway):
The primary nitrogen assimilation routes in photosynthetic eukaryotes and prokaryotes are nitrogen fixation, nitrate assimilation, and ammonia assimilation. Ammonia is liberated by photorespiration, protein and amino acid metabolism, and the breakdown of nitrogen transport compounds. The rate of ammonia generation during photorespiration is about 10 times the rate of nitrate assimilation. The ammonia released from photorespiration is immediately re-assimilated via the ammonia assimilation cycle. The net result of this cycle is the conversion of one molecule of ammonia to one molecule of glutamate at the expense of one ATP molecule. The pathway includes two steps catalyzed by glutamine synthetase (GS) and glutamate synthase (also known as glutamine oxoglutarate aminotansferase or GOGAT), and thus is often referred to as the GS/GOGAT pathway. Two types of GOGAT are known in photosynthetic organisms - NADH-dependent, and ferredoxin-dependent. NADH-GOGAT is found in the nucleus of vascular plants, fungi, and diatoms (see ammonia assimilation cycle I). The ferredoxin-dependent enzyme is only found in Cyanobacteria and photosynthetic eukaryotes (this pathway). An NADPH-dependent version of GOGAT is found in non-photosynthetic bacteria and archaea (see ammonia assimilation cycle III).
